Polynucleobacter sp. Adler-ghost

Carbohydrate-active enzymes of this genome, by CAZy family (locus or protein name [GenBank protein]).
Taxonomy ID: 2770234
Lineage: cellular organisms; Bacteria; Pseudomonadati; Pseudomonadota; Betaproteobacteria; Burkholderiales; Burkholderiaceae; Polynucleobacter; unclassified Polynucleobacter
Glycoside Hydrolases (GH) in 7 proteins; GlycosylTransferases (GT) in 25 proteins; Carbohydrate Esterases (CE) in 1 proteins; Carbohydrate-Binding Modules (CBM) in 1 proteins

GH3 (1): ICV89_08035 (NagZ) [QWE30227.1]
GH23 (3): ICV89_10470 [QWE30682.1]; ICV89_01935 [QWE31104.1]; ICV89_04305 [QWE31796.1]
GH33 (1): ICV89_03335 [QWE31365.1]
GH102 (1): ICV89_00780 [QWE30892.1]
GH103 (1): ICV89_08295 [QWE30275.1]
GT2 (5): ICV89_01270 [QWE30979.1]; ICV89_02730 [QWE31252.1]; ICV89_07930 [QWE30209.1]; ICV89_02725 [QWE31251.1]; ICV89_01705 [QWE31063.1]
GT4 (4): ICV89_04445 [QWE31560.1]; ICV89_01725 [QWE31067.1]; ICV89_01715 [QWE31065.1]; ICV89_02580 [QWE31774.1]
GT9 (4): ICV89_01305 (WaaC) [QWE30985.1]; ICV89_02720 [QWE31250.1]; ICV89_09530 (WaaF) [QWE30508.1]; ICV89_06990 [QWE30040.1]
GT19 (1): ICV89_07355 (LpxB) [QWE30105.1]
GT28 (1): ICV89_00865 (MurG) [QWE30908.1]
GT30 (1): ICV89_09415 [QWE30485.1]
GT51 (2): ICV89_00485 [QWE30837.1]; ICV89_01115 (MtgA) [QWE30952.1]
GT83 (1): ICV89_07920 [QWE30207.1]
GT104 (1): ICV89_08025 (EarP) [QWE30225.1]
GT119 (2): ICV89_00860 (FtsW) [QWE30907.1]; ICV89_10600 (RodA) [QWE30705.1]
GTnc (3): ICV89_03160 (fragment) [QWE31331.1]; ICV89_01260 [QWE30977.1]; ICV89_01280 [QWE30981.1]
CE11 (1): ICV89_00900 [QWE30914.1]
CBM50 (1): ICV89_06140 [QWE29885.1]